GDP-alpha-D-mannose biosynthesis in Trypanosoma cruzi marinkellei

Class: Nucleotide-sugar biosynthesis. Proteins placed by automatic annotation (unreviewed entries).

Sub-pathway: alpha-D-mannose 1-phosphate from D-fructose 6-phosphate
Step 1 of 2: mannose-6-phosphate isomerase (EC 5.3.1.8). Genes: MOQ_002891 (K2MDH1)
  D-mannose 6-phosphate = D-fructose 6-phosphate [RHEA:12356]
Step 2 of 2: phosphomannomutase (EC 5.4.2.8). Genes: MOQ_003723 (K2N3A5)
  alpha-D-mannose 1-phosphate = D-mannose 6-phosphate [RHEA:11140]

Not placed at a step:
Other members. Genes: MOQ_009139 (K2NDS9)
